Lipopolysaccharide Biosynthesis / Recycling in Desulfitobacterium dichloroeliminans LMG P 21439
Subsystem of EMBL GEMs Desulfitobacterium dichloroeliminans LMG P 21439, a genome-scale metabolic model of Desulfitobacterium dichloroeliminans LMG P 21439. It holds 4 reactions.
The model file names no subsystems; reactions are grouped by the subsystem or pathway that their identifiers have in BiGG, VMH, KEGG or MetaCyc, so a group may be only a fragment of its pathway.

1. Galactosyltransferase LPS O antigen biosynthesis (OGLT)
   Undecaprenyl phosphate + UDPgalactose -> UMP + Undecaprenyl-diphosphate-galactose  (cytosol)

2. Rhamnosyl transferase LPS O antigen biosynthesis (ORLT)
   DTDP-L-rhamnose + Undecaprenyl-diphosphate-galactose -> DTDP + H+ + Undecaprenyl-diphosphate-galactose-rhamnose  (cytosol)

3. Mannosyl transferase LPS O antigen biosynthesis (OMLT)
   GDP-D-mannose + Undecaprenyl-diphosphate-galactose-rhamnose -> GDP + H+ + Undecaprenyl-diphosphate-galactose-rhamnose-mannose  (cytosol)

4. Abequosyl transferase LPS O antigen biosynthesis (OALT)
   Undecaprenyl-diphosphate-galactose-rhamnose-mannose + CDP-abequose -> CDP + H+ + Undecaprenyl diphosphate galactose-rhamnose-mannose-abequose  (cytosol)